N-acetylneuraminate metabolism in Streptomyces lunaelactis

Class: Amino-sugar metabolism. Proteins placed by automatic annotation (unreviewed entries).

Member: N-acylneuraminate cytidylyltransferase (EC 2.7.7.43). Genes: SLUN_24765 (A0A2R4T702)
  an N-acylneuraminate + CTP = a CMP-N-acyl-beta-neuraminate + diphosphate [RHEA:11344]
